S-adenosyl-L-methionine biosynthesis in Phialophora macrospora

Class: Amino-acid biosynthesis. Proteins placed by automatic annotation (unreviewed entries).

Sub-pathway: S-adenosyl-L-methionine from L-methionine
Step 1 of 1: methionine adenosyltransferase (EC 2.5.1.6). Genes: PV04_09281 (A0A0D2F8J5)
  L-methionine + ATP + H2O = S-adenosyl-L-methionine + phosphate + diphosphate [RHEA:21080]

Not placed at a step:
Other members. Genes: PV04_04674 (A0A0D2FQA4)
